Methane metabolism in Bacillus pumilus SAFR 032
Subsystem of AGORA2 Bacillus pumilus SAFR 032, a genome-scale metabolic model of Bacillus pumilus SAFR 032, version 2.01. It holds 6 reactions and 6 genes.

1. D-arabino-3-Hexulose 6-phosphate formaldehyde-lyase, EC 4.1.2.43
   formaldehyde + D-ribulose 5-phosphate(2-) ⇌ D-arabino-6-Phospho-hex-3-ulose  (cytosol)
   Genes: hxlA [BPUM_RS11640]

2. 6-phospho-3-hexuloisomerase, EC 5.3.1.27
   D-arabino-6-Phospho-hex-3-ulose ⇌ D-Fructose 6-phosphate  (cytosol)
   Genes: hxlB [BPUM_RS11635] or (xylA [BPUM_RS09190] or xylA [WP_012010225.1])

3. alpha,beta-Dihydroxyethyl-TPP:formaldehyde glycolaldehydetransferase
   alpha,beta-Dihydroxyethyl-ThDP + formaldehyde ⇌ glycerone + H+ + Thiamine diphosphate  (cytosol)
   Genes: dxs [WP_012010525.1]

4. D-Xylulose-5-phosphate:formaldehyde glycolaldehydetransferase
   formaldehyde + D-xylulose 5-phosphate(2-) ⇌ glycerone + Glyceraldehyde 3-phosphate  (cytosol)
   Genes: dxs [WP_012010525.1]

5. 5,10-Methylenetetrahydromethanopterin: NADP+ Oxidoreductase
   5,10-Methylenetetrahydromethanopterin + NADP+ ⇌ 5,10-Methenyl-5,6,7,8-tetrahydromethanopterin + NADPH  (cytosol)
   Genes: pruA [WP_012008868.1]

6. S-(hydroxymethyl)glutathione:NADP+ oxidoreductase, EC 1.1.1.284
   S-(hydroxymethyl)glutathione(1-) + NADP+ ⇌ S-formylglutathionate(1-) + H+ + NADPH  (cytosol)
   Genes: BPUM_RS01385 or BPUM_RS01385 [WP_012008811.1]